Organism: Lentibacter algarum. Proteins placed by automatic annotation (unreviewed entries).

Sub-pathway: 7,8-dihydrofolate from 2-amino-4-hydroxy-6-hydroxymethyl-7,8-dihydropteridine diphosphate and 4-aminobenzoate
Step 1 of 2: dihydropteroate synthase (EC 2.5.1.15). Genes: SAMN05444486_101706 (A0A1H3HYJ9)
  (7,8-dihydropterin-6-yl)methyl diphosphate + 4-aminobenzoate = 7,8-dihydropteroate + diphosphate [RHEA:19949]
Step 2 of 2: tetrahydrofolate synthase (EC 6.3.2.17). Genes: SAMN05444486_103347 (A0A1H3M2R8)
  (6S)-5,6,7,8-tetrahydrofolyl-(gamma-L-Glu)(n) + L-glutamate + ATP = (6S)-5,6,7,8-tetrahydrofolyl-(gamma-L-Glu)(n+1) + ADP + phosphate + H(+) [RHEA:10580]

Not placed at a step:
Other members. Genes: SAMN05444486_103113 (A0A1H3LRL7)

Pathway: tetrahydrofolate biosynthesis (cofactor biosynthesis) in Lentibacter algarum.
